L-proline biosynthesis in Jeotgalicoccus meleagridis

Class: Amino-acid biosynthesis. Proteins placed by automatic annotation (unreviewed entries).

Sub-pathway: L-glutamate 5-semialdehyde from L-ornithine
Step 1 of 1: ornithine aminotransferase (EC 2.6.1.13). Genes: rocD2 (JEODO184_01814, A0A6V7RNN8)
  a 2-oxocarboxylate + L-ornithine = L-glutamate 5-semialdehyde + an L-alpha-amino acid [RHEA:13877]

Sub-pathway: L-proline from L-glutamate 5-semialdehyde
Step 1 of 1: pyrroline-5-carboxylate reductase (EC 1.5.1.2). Genes: proC (JEODO184_00009, A0A6V7R073)
  L-proline + NADP(+) = (S)-1-pyrroline-5-carboxylate + NADPH + 2 H(+) [RHEA:14109]
  L-proline + NAD(+) = (S)-1-pyrroline-5-carboxylate + NADH + 2 H(+) [RHEA:14105]
